# Protein biosynthesis > organelle machinery > mitochondrial ribosome > large ribosomal subunit proteome > component mtRPL7/L12

Organism: Aegilops tauschii
Source: MapMan bin assignment (PLAZA 5.0)

Genes assigned to this bin (3):
- AET2Gv20333300
- AET4Gv20133200
- AET6Gv20408000

Identifier: 17.7.1.1.8
Parent bin: Protein biosynthesis > organelle machinery > mitochondrial ribosome > large ribosomal subunit proteome
